# Sulfur metabolism - Orcinus orca (killer whale)
KEGG pathway oor00920
Organism: Orcinus orca (killer whale) (Eukaryotes > Animals > Mammals > Artiodactyla)
Derived from the reference map by orthology, which does not show that the pathway is active here.
Class: Metabolism > Energy metabolism

Sulfur is an essential element for life and the metabolism of organic sulfur compounds plays an important role in the global sulfur cycle. Sulfur occurs in various oxidation states ranging from +6 in sulfate to -2 in sulfide (H2S). Sulfate reduction can occur in both an energy consuming assimilatory pathway and an energy producing dissimilatory pathway. The assimilatory pathway, which is found in a wide range of organisms, produces reduced sulfur compounds for the biosynthesis of S-containing amino acids and does not lead to direct excretion of sulfide. In the dissimilatory pathway, which is restricted to obligatory anaerobic bacterial and archaeal lineages, sulfate (or sulfur) is the terminal electron acceptor of the respiratory chain producing large quantities of inorganic sulfide. Both pathways start from the activation of sulfate by reaction with ATP to form adenylyl sulfate (APS). In the assimilatory pathway APS is converted to 3'-phosphoadenylyl sulfate (PAPS) and then reduced to sulfite, and sulfite is further reduced to sulfide by the assimilatory sulfite reductase. In the dissimilatory pathway APS is directly reduced to sulfite, and sulfite is further reduced to sulfide by the dissimilatory sulfite reductase. The capacity for oxidation of sulfur is quite widespread among bacteria and archaea, comprising phototrophs and chemolithoautotrophs. The SOX (sulfur-oxidation) system is a well-known sulfur oxidation pathway and is found in both photosynthetic and non-photosynthetic sulfur-oxidizing bacteria. Green sulfur bacteria and purple sulfur bacteria carry out anoxygenic photosynthesis with reduced sulfur compounds such as sulfide and elemental sulfur, as well as thiosulfate (in some species with the SOX system), as the electron donor for photoautotrophic growth. In some chemolithoautotrophic sulfur oxidizers (such as Thiobacillus denitrificans), it has been suggested that dissimilatory sulfur reduction enzymes operate in the reverse direction, forming a sulfur oxidation pathway from sulfite to APS and then to sulfate.

## Reactions
  Sulfate <=> Adenylyl sulfate. ATP + Sulfate <=> Diphosphate + Adenylyl sulfate (R00529, EC 2.7.7.4). Catalysed by 3'-phosphoadenosine 5'-phosphosulfate synthase: PAPSS2 (101283266), PAPSS1 (101289635).
  Adenylyl sulfate => 3'-Phosphoadenylyl sulfate. ATP + Adenylyl sulfate <=> ADP + 3'-Phosphoadenylyl sulfate (R00509, EC 2.7.1.25). Catalysed by 3'-phosphoadenosine 5'-phosphosulfate synthase: PAPSS2, PAPSS1.
  3'-Phosphoadenylyl sulfate => Adenylyl sulfate. 3'-Phosphoadenylyl sulfate + H2O <=> Adenylyl sulfate + Orthophosphate (R00508, EC 3.1.3.7). Catalysed by 3'(2'), 5'-bisphosphate nucleotidase: BPNT1 (101275257); Golgi-resident PAP phosphatase: BPNT2 (101278415).
  Sulfite => Sulfate. Sulfite + Oxygen + H2O <=> Sulfate + Hydrogen peroxide (R00533, EC 1.8.3.1). Catalysed by sulfite oxidase: SUOX (101289085).
  Hydrogen sulfide => S-Sulfanylglutathione. Hydrogen sulfide + Glutathione + Quinone <=> S-Sulfanylglutathione + Hydroquinone (R11929, EC 1.8.5.8). Catalysed by eukaryotic sulfide quinone oxidoreductase: SQOR (101282852).
  S-Sulfanylglutathione => Sulfite. S-Sulfanylglutathione + Oxygen + H2O <=> Glutathione + Sulfite (R08678, EC 1.13.11.18). Catalysed by sulfur dioxygenase: ETHE1 (101277675).
  Methanethiol => Hydrogen sulfide. Methanethiol + Oxygen + H2O <=> Hydrogen sulfide + Formaldehyde + Hydrogen peroxide (R01851, EC 1.8.3.4). Catalysed by methanethiol oxidase: SELENBP1 (101278783).
  Thiosulfate => Sulfite. Thiosulfate + Cyanide ion <=> Sulfite + Thiocyanate (R01931, EC 2.8.1.1). Catalysed by thiosulfate/3-mercaptopyruvate sulfurtransferase: MPST (101289269), TST (101289668).

## Compounds on the reference map, across all species
Acetate; Succinate; 3'-Phosphoadenylyl sulfate; Adenosine 3',5'-bisphosphate; Sulfate; L-Serine; L-Methionine; Acetaldehyde; Sulfur; Sulfite; L-Cysteine; L-Homocysteine; Propanoate; Adenylyl sulfate; Taurine; L-Homoserine; Hydrogen sulfide; Thiosulfate; Methanethiol; Acrylic acid; Dimethyl sulfide; Propenoyl-CoA; O-Acetyl-L-serine; 3-Hydroxypropanoate; O-Succinyl-L-homoserine; 4-Methylthio-2-oxobutanoic acid; Trithionate; Tetrathionate; S-Methyl-L-methionine; 2-(Methylthio)ethanesulfonate; S,S-Dimethyl-beta-propiothetin; 3-(Methylthio)propanoate; Dimethyl sulfone; Dimethyl sulfoxide; Methanesulfonic acid; Alkanesulfonate; S-Sulfanylglutathione; Polysulfide; 3-(Methylthio)propanoyl-CoA; 3-(Methylthio)acryloyl-CoA; (2R)-2-Hydroxy-4-(methylsulfanyl)butanoate; (2R)-4-(Dimethylsulfaniumyl)-2-hydroxybutanoate; Protein-trisulfide; 3-Aminopropyl(dimethyl)sulfanium; 3-Dimethylsulfoniopropionaldehyde

## Related pathways
  Glycine, serine and threonine metabolism; Cysteine and methionine metabolism; Propanoate metabolism
